Indole alkaloid biosynthesis in Aspergillus oryzae
Subsystem of panAsp_v2 (panAsp-GEM), a genome-scale metabolic model of Aspergillus oryzae. It holds 13 reactions and 5 genes.

1. L-tryptophan decarboxy-lyase, EC 4.1.1.105, 4.1.1.28
   L-tryptophan <-> CO2 + tryptamine  (cytoplasm)
   Genes: cluster_10201 or cluster_11478
   Note: Added from OtherAsp via addRxnsAndMets()

2. Dimethylallyl-diphosphate:L-tryptophan dimethylallyltransferase, EC 2.5.1.34
   L-tryptophan + Dimethylallyl diphosphate -> diphosphate + 4-(3-Methylbut-2-enyl)-L-tryptophan  (cytoplasm)
   Genes: cluster_9346
   Note: Added from OtherAsp via addRxnsAndMets()

3. 4-hydroxy-L-tryptophan carboxy-lyase, EC 4.1.1.105
   4-Hydroxy-L-tryptophan -> CO2 + 4-Hydroxytryptamine  (cytoplasm)
   Genes: cluster_10201 or cluster_11478
   Note: Added from OtherAsp via addRxnsAndMets()

4. OtherAsp_R12828, EC 1.14.13.-
   2 NADPH + 2 oxygen + Elymoclavine <-> 3 H2O + 2 NADP(+) + Paspalic acid  (cytoplasm)
   Genes: cluster_8213
   Note: Added from OtherAsp via addRxnsAndMets()

5. chanoclavine-I aldehyde:NAD+ oxidoreductase, EC 1.3.1.100
   NADP(+) + Dihydrochanoclavine-I aldehyde <-> NADPH + Chanoclavine-I aldehyde  (cytoplasm)
   Genes: cluster_11638
   Note: Added from OtherAsp via addRxnsAndMets()

6. OtherAsp_R12094
   Chanoclavine-I aldehyde <-> H2O + 6,8-Dimethyl-6,7,8,9-tetradehydroergoline  (cytoplasm)
   Note: Added from OtherAsp via addRxnsAndMets()

7. OtherAsp_R12829
   Paspalic acid <-> Lysergic acid  (cytoplasm)
   Note: Added from OtherAsp via addRxnsAndMets()

8. OtherAsp_R05826
   16-Epivellosimine <-> Vellosimine  (cytoplasm)
   Note: Added from OtherAsp via addRxnsAndMets()

9. OtherAsp_R05844
   Strictosidine aglycone <-> Dialdehyde  (cytoplasm)
   Note: Added from OtherAsp via addRxnsAndMets()

10. OtherAsp_R05845
   Dialdehyde <-> H2O + 4,21-Dehydrocorynantheine aldehyde  (cytoplasm)
   Note: Added from OtherAsp via addRxnsAndMets()

11. OtherAsp_R05824
   4,21-Dehydrocorynantheine aldehyde -> 4,21-Dehydrogeissoschizine  (cytoplasm)
   Note: Added from OtherAsp via addRxnsAndMets()

12. OtherAsp_R05846
   4,21-Dehydrogeissoschizine <-> Cathenamine  (cytoplasm)
   Note: Added from OtherAsp via addRxnsAndMets()

13. OtherAsp_R12091
   Dihydrochanoclavine-I aldehyde <-> H2O + 6,8-Dimethyl-6,7-didehydroergoline  (cytoplasm)
   Note: Added from OtherAsp via addRxnsAndMets()